Pathway: Prodigiosin biosynthesis - Streptomyces tsukubensis
KEGG pathway stsu00333
Organism: Streptomyces tsukubensis (Prokaryotes > Bacteria > Actinomycetota > Streptomyces)
Projected from a reference pathway through KEGG orthologs, so not all of it need apply to this organism.
Only part of this genome's gene assignments is listed here.
Class: Metabolism > Biosynthesis of other secondary metabolites

[Reactions]
Malonyl-CoA => Dodecanoyl-[acyl-carrier protein]. Malonyl-CoA + Acetyl-CoA <=> Dodecanoyl-[acyl-carrier protein] (R11671). Catalysed by 3-oxoacyl-[acyl-carrier protein] reductase: B7R87_26175.
